Vitamin B6 metabolism in Bacteroides neonati MS4
Subsystem of AGORA2 Bacteroides neonati MS4, a genome-scale metabolic model of Bacteroides neonati MS4, version 2.01. It holds 13 reactions and 8 genes.

- D-Erythrose 4-phosphate + H2O + NAD+ <=> 4-Phospho-D-erythronate + 2 H+ + NADH in the cytosol. Erythrose 4-phosphate dehydrogenase (EC 1.2.1.72), encoded by TY03_RS06940.
- 4-Phospho-D-erythronate + NAD+ <=> H+ + NADH + 2-Oxo-3-hydroxy-4-phosphobutanoate in the cytosol. Erythronate 4-phosphate (4per) dehydrogenase (EC 1.1.1.290), encoded by TY03_RS02755.
- L-glutamate + 2-Oxo-3-hydroxy-4-phosphobutanoate <=> 2-Oxoglutarate + O-Phospho-4-hydroxy-L-threonine in the cytosol. O-Phospho-4-hydroxy-L-threonine:2-oxoglutarate aminotransferase (EC 2.6.1.52), encoded by TY03_RS08970.
- H2O + O-Phospho-4-hydroxy-L-threonine => 4-Hydroxy-L-threonine + phosphate in the cytosol. 4-Hydroxy-L-threonine synthase (EC 4.2.3.1), encoded by TY03_RS13610.
- NAD+ + O-Phospho-4-hydroxy-L-threonine <=> 2-Amino-3-oxo-4-phosphonooxybutyrate + H+ + NADH in the cytosol. NAD-dependent threonine 4-phosphate dehydrogenase (EC 1.1.1.262), encoded by TY03_RS06540.
- 3-Amino-2-oxopropyl phosphate + 1-deoxy-D-xylulose 5-phosphate => 2 H2O + H+ + Pyridoxine 5-phosphate + phosphate in the cytosol. pyridoxine 5-phosphate synthase (EC 2.6.99.2), encoded by TY03_RS20695.
- O2 + Pyridoxine 5-phosphate => Hydrogen peroxide + Pyridoxal 5-phosphate in the cytosol. Pyridoxine 5-Phosphate Oxidase (EC 1.4.3.5), encoded by TY03_RS04790.
- NAD+ + Pyridoxine 5-phosphate => H+ + NADH + Pyridoxal 5-phosphate in the cytosol. pyridoxine 5-phosphate oxidase (anaerboic (EC 1.4.3.5), no gene assigned.
- Glyceraldehyde 3-phosphate + L-glutamine + D-ribulose 5-phosphate(2-) => L-glutamate + 3 H2O + H+ + phosphate + Pyridoxal 5-phosphate in the cytosol. Pyridoxine biosynthesis glutamine amidotransferase (EC 2.4.2.-), no gene assigned.
- ATP + Pyridoxamine => ADP + H+ + Pyridoxamine 5-phosphate in the cytosol. Pyridoxamine Kinase (EC 2.7.1.35), encoded by TY03_RS06325.
- H2O + O2 + Pyridoxamine 5-phosphate => Hydrogen peroxide + Ammonium + Pyridoxal 5-phosphate in the cytosol. Pyridoxamine 5-Phosphate Oxidase (EC 1.4.3.5), encoded by TY03_RS04790.
- ATP + Pyridoxal => ADP + H+ + Pyridoxal 5-phosphate in the cytosol. Pyridoxal Kinase (EC 2.7.1.35), encoded by TY03_RS06325.
- ATP + Pyridoxine => ADP + H+ + Pyridoxine 5-phosphate in the cytosol. Pyridoxine Kinase (EC 2.7.1.35), encoded by TY03_RS06325.